One subsystem of EMBL GEMs Bartonella schoenbuchensis R1, a genome-scale metabolic model of Bartonella schoenbuchensis R1: 12 reactions and 7 genes.
The model file names no subsystems; reactions are grouped by the subsystem or pathway that their identifiers have in BiGG, VMH, KEGG or MetaCyc, so a group may be only a fragment of its pathway.

reaction | equation | compartment | EC | gene rule | PMID
3-deoxy-D-arabino-heptulosonate 7-phosphate synthetase | D-Erythrose 4-phosphate + H2O + Phosphoenolpyruvate -> 2-Dehydro-3-deoxy-D-arabino-heptonate 7-phosphate + Phosphate | cytosol | 2.5.1.54 | WP_078689669.1 | -
3-dehydroquinate synthase | 2-Dehydro-3-deoxy-D-arabino-heptonate 7-phosphate -> 3-Dehydroquinate + Phosphate | cytosol | 4.2.3.4 | WP_078690250.1 | -
3-dehydroquinate dehydratase, irreversible | 3-Dehydroquinate -> 3-Dehydroshikimate + H2O | cytosol | 4.2.1.10 | WP_078689609.1 | -
Shikimate dehydrogenase | 3-Dehydroshikimate + H+ + NADPH <-> NADP+ + Shikimate | cytosol | 1.1.1.282 | WP_078689273.1 | -
Shikimate kinase | ATP + Shikimate -> ADP + H+ + Shikimate 5-phosphate | cytosol | 2.7.1.71 | - | -
3-phosphoshikimate 1-carboxyvinyltransferase | Phosphoenolpyruvate + Shikimate 5-phosphate <-> 5-O-(1-Carboxyvinyl)-3-phosphoshikimate + Phosphate | cytosol | 2.5.1.19 | WP_078689328.1 | -
Chorismate synthase | 5-O-(1-Carboxyvinyl)-3-phosphoshikimate -> Chorismate + Phosphate | cytosol | 4.2.3.5 | WP_078689506.1 | -
Chorismate mutase | Chorismate -> Prephenate | cytosol | 5.4.99.5 | - | -
Prephenate dehydrogenase | NAD+ + Prephenate -> 3-(4-Hydroxyphenyl)pyruvate + CO2 + NADH | cytosol | 1.3.1.12 | WP_078689328.1 | -
Tyrosine transaminase | 2-Oxoglutarate + L-Tyrosine <-> 3-(4-Hydroxyphenyl)pyruvate + L-Glutamate | cytosol | 2.6.1.1, 2.6.1.5, 2.6.1.57 | WP_078689973.1 | -
Phenylalanine transaminase | 2-Oxoglutarate + L-Phenylalanine <-> L-Glutamate + Phenylpyruvate | cytosol | 2.6.1.9 | WP_078689973.1 | -
Prephenate dehydratase | H+ + Prephenate -> CO2 + H2O + Phenylpyruvate | cytosol | 4.2.1.91 | - | -

Genes: WP_078689506.1, WP_078689669.1, WP_078690250.1, WP_078689609.1, WP_078689973.1, WP_078689328.1, WP_078689273.1

Subsystem: Tyrosine, Tryptophan, and Phenylalanine Metabolism